methionine biosynthesis I

Organism: Yersinia pestis CO92
Source: YPES214092Cyc 21.5 (computationally predicted pathway/genome database)

Identifier: HOMOSER-METSYN-PWY
Synonyms: methionine biosynthesis from homoserine; methionine biosynthesis by transsulfuration
Pathway class: L-methionine De Novo Biosynthesis
Part of: homoserine and methionine biosynthesis
Linked pathways: L-cysteine -> cysteine biosynthesis I; L-homoserine -> homoserine biosynthesis
Evidence: computational

Reactions in order:
1. L-homoserine + succinyl-CoA => O-succinyl-L-homoserine + coenzyme A (EC 2.3.1.46; HOMSUCTRAN-RXN)
   enzyme: homoserine O-succinyltransferase, encoded by metA (YPO3727)
2. L-cysteine + O-succinyl-L-homoserine => H+ + succinate + L-cystathionine (EC 2.5.1.48; O-SUCCHOMOSERLYASE-RXN)
   no enzyme is linked to this step in the database
3. L-cystathionine => H+ + 2-aminoprop-2-enoate + L-homocysteine (EC 4.4.1.8; RXN-15131)
   enzyme: cystathionine beta-lyase, encoded by metC (YPO0681), metC (YPO0278)
4. L-homocysteine + 5-methyl-tetrahydrofolate => L-methionine + tetrahydrofolate (EC 2.1.1.13; HOMOCYSMETB12-RXN)
   enzyme: B12-dependent methionine synthase, encoded by metH (YPO3722)
5. 5-methyltetrahydropteroyl tri-L-glutamate + L-homocysteine => tetrahydropteroyl tri-L-glutamate + L-methionine (EC 2.1.1.14; HOMOCYSMET-RXN)
   enzyme: 5-methyltetrahydropteroyltriglutamate-- homocysteine S-methyltransferase, encoded by metE (YPO3788)
   follows step 3

Genes (4): metA, metC, metH, metE
